Pathway: D-Amino acid metabolism - Rhizobium ruizarguesonis
KEGG pathway rrg00470
Organism: Rhizobium ruizarguesonis (Prokaryotes > Bacteria > Alphaproteobacteria > Rhizobium)
Projected from a reference pathway through KEGG orthologs, so not all of it need apply to this organism.
Class: Metabolism > Metabolism of other amino acids

[Hydroxyproline degradation, trans-4-hydroxy-L-proline => 2-oxoglutarate (module M00948, partly present)]
1. Hydroxyproline <=> cis-4-Hydroxy-D-proline (R03296, EC 5.1.1.8). Catalysed by 4-hydroxyproline epimerase: J3P73_26675.
2. cis-4-Hydroxy-D-proline => 1-Pyrroline-4-hydroxy-2-carboxylate. Reaction R11428. No gene is listed for this step.
3. 1-Pyrroline-4-hydroxy-2-carboxylate => 2,5-Dioxopentanoate. 1-Pyrroline-4-hydroxy-2-carboxylate + H2O <=> 2,5-Dioxopentanoate + Ammonia (R02280, EC 3.5.4.22). Catalysed by 1-pyrroline-4-hydroxy-2-carboxylate deaminase: J3P73_31965.
4. 2,5-Dioxopentanoate => 2-Oxoglutarate. 2,5-Dioxopentanoate + NADP+ + H2O <=> 2-Oxoglutarate + NADPH + H+ (R00264, EC 1.2.1.26). Catalysed by 2,5-dioxopentanoate dehydrogenase: J3P73_26315.

[Further reactions]
  D-Ornithine <=> 5-Amino-2-oxopentanoic acid. D-Ornithine + 2-Oxo acid <=> 5-Amino-2-oxopentanoic acid + D-Amino acid (R02459, EC 2.6.1.21). Catalysed by D-alanine transaminase: J3P73_11665.
  D-Arginine <=> 5-Guanidino-2-oxopentanoate. D-Arginine + 2-Oxo acid <=> 5-Guanidino-2-oxopentanoate + D-Amino acid (R02924, EC 2.6.1.21). Catalysed by D-alanine transaminase: J3P73_11665.
  L-Alanine <=> D-Alanine (R00401, EC 5.1.1.1). Catalysed by alanine racemase: alr (J3P73_08705), alr (J3P73_25155).
  D-Alanine <=> Pyruvate. D-Alanine + 2-Oxoglutarate <=> Pyruvate + D-Glutamate (R01148, EC 2.6.1.21). Catalysed by D-alanine transaminase: J3P73_11665.
  D-Alanine => D-Alanyl-D-alanine. ATP + 2 D-Alanine <=> ADP + Orthophosphate + D-Alanyl-D-alanine (R01150, EC 6.3.2.4). Catalysed by D-alanine-D-alanine ligase: J3P73_14290, J3P73_16865, J3P73_36020.
  D-Alanine <=> Pyruvate. D-Amino acid + Pyruvate <=> 2-Oxo acid + D-Alanine (R01344, EC 2.6.1.21). Catalysed by D-alanine transaminase: J3P73_11665.
  L-Aspartate <=> D-Aspartate (R00491, EC 5.1.1.13). Catalysed by aspartate racemase: J3P73_16420, J3P73_36240.
  D-Glutamine => D-Glutamate. D-Glutamine + H2O <=> D-Glutamate + Ammonia (R01579, EC 3.5.1.2). Catalysed by glutaminase: J3P73_13375; phosphoribosylformylglycinamidine synthase subunit PurQ / glutaminase: purQ (J3P73_13285).
  D-Glutamate => UDP-N-acetylmuramoyl-L-alanyl-D-glutamate. ATP + UDP-N-acetylmuramoyl-L-alanine + D-Glutamate <=> ADP + Orthophosphate + UDP-N-acetylmuramoyl-L-alanyl-D-glutamate (R02783, EC 6.3.2.9). Catalysed by UDP-N-acetylmuramoylalanine--D-glutamate ligase: J3P73_16905.
  N-Acetyl-D-glutamate <=> N-Acetyl-L-glutamate (R13097, EC 5.1.1.25). Catalysed by L-Ala-D/L-Glu epimerase / N-acetyl-D-glutamate racemase: J3P73_13580.
  L-Glutamate <=> D-Glutamate (R00260, EC 5.1.1.3). Catalysed by glutamate racemase: J3P73_13400.
  D-Serine <=> Pyruvate. D-Serine <=> Pyruvate + Ammonia (R00221, EC 4.3.1.18). Catalysed by D-serine dehydratase: J3P73_33905.
  D-Phenylalanine => Phenylpyruvate. D-Phenylalanine + H2O + Quinone <=> Phenylpyruvate + Ammonia + Hydroquinone (R01374, EC 1.4.5.1). Catalysed by D-amino-acid dehydrogenase: J3P73_14845, J3P73_25150, J3P73_35900.
  D-Phenylalanine <=> Phenylpyruvate. D-Phenylalanine + 2-Oxoglutarate <=> Phenylpyruvate + D-Glutamate (R01582, EC 2.6.1.21). Catalysed by D-alanine transaminase: J3P73_11665.
  LL-2,6-Diaminoheptanedioate <=> meso-2,6-Diaminoheptanedioate (R02735, EC 5.1.1.7). Catalysed by diaminopimelate epimerase: J3P73_23480.
  meso-2,6-Diaminoheptanedioate => L-Lysine. meso-2,6-Diaminoheptanedioate <=> L-Lysine + CO2 (R00451, EC 4.1.1.20). Catalysed by diaminopimelate decarboxylase: lysA (J3P73_22400).
  D-Lysine => 6-Amino-2-oxohexanoate. D-Lysine + 2-Oxo acid <=> 6-Amino-2-oxohexanoate + D-Amino acid (R02851, EC 2.6.1.21). Catalysed by D-alanine transaminase: J3P73_11665.

[Compounds on the reference map, across all species]
Pyruvate; L-Glutamate; 2-Oxoglutarate; Oxaloacetate; Glycine; L-Alanine; L-Lysine; L-Aspartate; L-Arginine; L-Glutamine; L-Serine; L-Methionine; L-Ornithine; L-Phenylalanine; Acetaldehyde; L-Cysteine; D-Alanine; Putrescine; L-Histidine; L-Proline; Phenylpyruvate; L-Threonine; D-Glutamate; D-Aspartate; 5-Aminopentanoate; 2,5-Dioxopentanoate; D-Ornithine; N-Acetyl-L-glutamate; LL-2,6-Diaminoheptanedioate; meso-2,6-Diaminoheptanedioate; UDP-N-acetylmuramoyl-L-alanyl-D-glutamate; D-Lysine; D-Serine; D-Proline; D-Arginine; D-Cysteine; D-Glutamine; D-Threonine; D-Methionine; D-Alanyl-D-alanine; 5-Amino-2-oxopentanoic acid; Hydroxyproline; 4-Methylthio-2-oxobutanoic acid; Bacitracin; Cadaverine; D-Lombricine; 5-Oxo-D-proline; D-Phenylalanine; N-Phospho-D-lombricine; 6-Amino-2-oxohexanoate; 2-Amino-4-oxopentanoic acid; cis-4-Hydroxy-D-proline; 1-Pyrroline-2-carboxylate; 5-Guanidino-2-oxopentanoate; 5-D-Glutamyl-D-glutamyl-peptide; (2R,4S)-2,4-Diaminopentanoate; O-D-Alanyl-poly(ribitol phosphate); 1-Pyrroline-4-hydroxy-2-carboxylate; D-Alanyl-alanyl-poly(glycerolphosphate); (2R,5S)-2,5-Diaminohexanoate; N-Acetyl-D-phenylalanine; 2-Amino-5-oxohexanoate; Linatine; 2-Oxo-4-hydroxy-5-aminovalerate; Pyrrole-2-carboxylate; D-Histidine; Staphylopine; (2S)-2-Amino-4-{[(1R)-1-carboxy-2-(1H-imidazol-4-yl)ethyl]amino}butanoate; N-Acetyl-D-glutamate

[Related pathways]
  Glycolysis / Gluconeogenesis; Citrate cycle (TCA cycle); Alanine, aspartate and glutamate metabolism; Glycine, serine and threonine metabolism; Cysteine and methionine metabolism; Lysine biosynthesis; Lysine degradation; Arginine and proline metabolism; Histidine metabolism; Phenylalanine metabolism; Peptidoglycan biosynthesis; Pyruvate metabolism
